Cytoskeleton organisation > microtubular network > microtubule dynamics > microtubule (MT) plus-end-tracking > MT plus-end-tracking protein (GPT)
Avicennia marina, MapMan bin assignment (PLAZA 5.0)

Identifier: 20.1.5.1.2
Parent bin: Cytoskeleton organisation > microtubular network > microtubule dynamics > microtubule (MT) plus-end-tracking

Genes assigned to this bin (2):
- MSTRG.10296
- MSTRG.26726
